Protein biosynthesis > organelle machinery > plastidial ribosome > small ribosomal subunit proteome > component psRPS9
Carica papaya, MapMan bin assignment (PLAZA 5.0)

Identifier: 17.7.2.2.9
Parent bin: Protein biosynthesis > organelle machinery > plastidial ribosome > small ribosomal subunit proteome

Genes assigned to this bin (1):
- Cpa.g.sc64.38
